2339233.3 (emmamglass/ProbioticsAndWomensHealth): Fatty acid elongation
Organism: Enterobacter chuandaensis
25 reactions and 9 genes.
The model file names no subsystems; reactions are grouped by the subsystem or pathway that their identifiers have in BiGG, VMH, KEGG or MetaCyc, so a group may be only a fragment of its pathway.
The model names genes by KEGG entries, such as ecln:ECNIH4_21675. These are probably homologs, not this organism's own genes.

reaction | equation | compartment | EC | gene rule | PMID
3-ketoacyl-CoA thiolase | 3-Oxododecanoyl-CoA + CoA <=> Acetyl-CoA + Decanoyl-CoA | cytosol | 2.3.1.16 | ecln:ECNIH4_21675 or ebg:FAI37_13365 | -
Acetyl-Coa C-Acyltransferase, Putative / 3-Ketoacyl-Coa Thiolase, Putative | Acetyl-CoA + Butyryl-CoA <=> 3-Oxohexanoyl-CoA + CoA | cytosol | 2.3.1.16, 2.3.1.9 | ecln:ECNIH4_21675 or ebg:FAI37_13365 or ebg:FAI37_10980 | -
3-Hydroxyacyl-Coa Dehydrogenase (C6:0) | NADH + H+ + 3-Oxohexanoyl-CoA <=> NAD + (S)-Hydroxyhexanoyl-CoA | cytosol | 1.1.1.211, 1.1.1.35 | ebg:FAI37_07840 or ebg:FAI37_13370 or sei:SPC_4090 | -
Enoyl-Coa Hydratase (C6:0) | (S)-Hydroxyhexanoyl-CoA <=> H2O + (2E)-Hexenoyl-CoA | cytosol | 4.2.1.-, 4.2.1.17, 4.2.1.74 | ebg:FAI37_18920 or ebg:FAI37_07840 or ebg:FAI37_13370 or dex:HWD60_13890 or sei:SPC_4090 | -
Trans-Hex-2-Enoyl-Coa Reductase | NADPH + H+ + (2E)-Hexenoyl-CoA <=> NADP + Hexanoyl-CoA | cytosol | 1.3.1.38, 1.3.1.8 | luo:HHL09_11985 | -
Acetyl-Coa C-Acyltransferase, Putative / 3-Ketoacyl-Coa Thiolase, Putative | Acetyl-CoA + Hexanoyl-CoA <=> 3-Oxooctanoyl-CoA + CoA | cytosol | 2.3.1.16 | ecln:ECNIH4_21675 or ebg:FAI37_13365 | -
3-Hydroxyacyl-Coa Dehydrogenase (C8:0) | NADH + H+ + 3-Oxooctanoyl-CoA <=> NAD + (S)-Hydroxyoctanoyl-CoA | cytosol | 1.1.1.211, 1.1.1.35 | ebg:FAI37_07840 or ebg:FAI37_13370 or sei:SPC_4090 | -
Enoyl-Coa Hydratase (C8:0) | (S)-Hydroxyoctanoyl-CoA <=> H2O + (2E)-Octenoyl-CoA | cytosol | 4.2.1.17, 4.2.1.74 | ebg:FAI37_18920 or ebg:FAI37_07840 or ebg:FAI37_13370 or dex:HWD60_13890 or sei:SPC_4090 | -
Trans-Oct-2-Enoyl-Coa Reductase | NADPH + H+ + (2E)-Octenoyl-CoA <=> NADP + Octanoyl-CoA | cytosol | 1.3.1.38, 1.3.1.8 | luo:HHL09_11985 | -
3-ketoacyl-CoA thiolase | 3-Oxodecanoyl-CoA + CoA <=> Acetyl-CoA + Octanoyl-CoA | cytosol | 2.3.1.16 | ecln:ECNIH4_21675 or ebg:FAI37_13365 | -
3-ketoacyl-CoA thiolase | 3-Oxopalmitoyl-CoA + CoA <=> Acetyl-CoA + Myristoyl-CoA | cytosol | 2.3.1.155, 2.3.1.16 | ecln:ECNIH4_21675 or ebg:FAI37_13365 | -
3-ketoacyl-CoA thiolase | 3-Oxotetradecanoyl-CoA + CoA <=> Acetyl-CoA + Lauroyl-CoA | cytosol | 2.3.1.16 | ecln:ECNIH4_21675 or ebg:FAI37_13365 | -
NADPH-dependent trans-2-enoyl-CoA reductase | NADP + Lauroyl-CoA <=> NADPH + H+ + (2E)-Dodecenoyl-CoA | cytosol | 1.3.1.38, 1.3.1.8 | luo:HHL09_11985 | -
Enoyl-Coa Hydratase (C12:0) | (S)-3-Hydroxydodecanoyl-CoA <=> H2O + (2E)-Dodecenoyl-CoA | cytosol | 4.2.1.17, 4.2.1.74 | ebg:FAI37_18920 or ebg:FAI37_07840 or ebg:FAI37_13370 or dex:HWD60_13890 or sei:SPC_4090 | -
Trans-Tetradec-2-Enoyl-Coa Reductase | NADPH + H+ + (2E)-Tetradecenoyl-CoA <=> NADP + Myristoyl-CoA | cytosol | 1.3.1.38, 1.3.1.8 | luo:HHL09_11985 | -
Trans-Dec-2-Enoyl-Coa Reductase | NADPH + H+ + (2E)-Decenoyl-CoA <=> NADP + Decanoyl-CoA | cytosol | 1.3.1.38, 1.3.1.8 | luo:HHL09_11985 | -
Enoyl-Coa Hydratase (C10:0) | (S)-Hydroxydecanoyl-CoA <=> H2O + (2E)-Decenoyl-CoA | cytosol | 4.2.1.17, 4.2.1.74 | ebg:FAI37_18920 or ebg:FAI37_07840 or ebg:FAI37_13370 or dex:HWD60_13890 or sei:SPC_4090 | -
3-Hydroxyacyl-Coa Dehydrogenase (C12:0) | NADH + H+ + 3-Oxododecanoyl-CoA <=> NAD + (S)-3-Hydroxydodecanoyl-CoA | cytosol | 1.1.1.211, 1.1.1.35 | ebg:FAI37_07840 or ebg:FAI37_13370 or sei:SPC_4090 | -
3-Hydroxyacyl-Coa Dehydrogenase (C14:0) | NADH + H+ + 3-Oxotetradecanoyl-CoA <=> NAD + (S)-3-Hydroxytetradecanoyl-CoA | cytosol | 1.1.1.211, 1.1.1.35 | ebg:FAI37_07840 or ebg:FAI37_13370 or sei:SPC_4090 | -
Enoyl-Coa Hydratase (C14:0) | (S)-3-Hydroxytetradecanoyl-CoA <=> H2O + (2E)-Tetradecenoyl-CoA | cytosol | 4.2.1.17, 4.2.1.74 | ebg:FAI37_18920 or ebg:FAI37_07840 or ebg:FAI37_13370 or dex:HWD60_13890 or sei:SPC_4090 | -
3-Hydroxyacyl-Coa Dehydrogenase (C16:0) | NADH + H+ + 3-Oxopalmitoyl-CoA <=> NAD + (S)-3-Hydroxyhexadecanoyl-CoA | cytosol | 1.1.1.211, 1.1.1.35 | ebg:FAI37_07840 or ebg:FAI37_13370 or sei:SPC_4090 | -
Enoyl-Coa Hydratase (C16:0) | (S)-3-Hydroxyhexadecanoyl-CoA <=> H2O + (2E)-Hexadecenoyl-CoA | cytosol | 4.2.1.17, 4.2.1.74 | ebg:FAI37_18920 or ebg:FAI37_07840 or ebg:FAI37_13370 or dex:HWD60_13890 or sei:SPC_4090 | -
Hexadecanoyl-Coa:Nadp+ Trans-2-Oxidoreductase; | NADPH + H+ + (2E)-Hexadecenoyl-CoA <=> NADP + Palmitoyl-CoA | cytosol | 1.3.1.38, 1.3.1.8 | luo:HHL09_11985 | -
(3S)-3-Hydroxyacyl-CoA hydro-lyase | (S)-3-Hydroxyacyl-CoA <=> trans-2-Enoyl-CoA + H2O | cytosol | 4.2.1.-, 4.2.1.134, 4.2.1.17 | dex:HWD60_13890 | -
(S)-Hydroxydecanoyl-CoA:NAD+ oxidoreductase | (S)-Hydroxydecanoyl-CoA + NAD <=> NADH + H+ + 3-Oxodecanoyl-CoA | cytosol | 1.1.1.211, 1.1.1.35 | - | -

Genes: luo:HHL09_11985, ecln:ECNIH4_21675, ebg:FAI37_13365, ebg:FAI37_10980, ebg:FAI37_18920, ebg:FAI37_07840, ebg:FAI37_13370, dex:HWD60_13890, sei:SPC_4090